Lysine biosynthesis in unclassified Ruminococcaceae (metagenomic species pangenome msp_1637)
Subsystem of Gut microbiome atlas model msp_1637, a genome-scale metabolic model of unclassified Ruminococcaceae (metagenomic species pangenome msp_1637). It holds 14 reactions.
The model file names no subsystems; reactions are grouped by the subsystem or pathway that their identifiers have in BiGG, VMH, KEGG or MetaCyc, so a group may be only a fragment of its pathway.

reaction | equation | compartment | EC | gene rule | PMID
L-2-Aminoadipate:2-oxoglutarate aminotransferase | 2-Oxoglutarate + L-2-Aminoadipate <-> L-Glutamate + 2-Oxoadipate | cytosol | 2.6.1.39 | - | -
Acetyl-L,L-diaminopimelate aminotransferase | 2-Oxoglutarate + N-acetyl-LL-2,6-diaminopimelate <-> L-Glutamate + L-2-Acetamido-6-oxopimelate | cytosol | 2.6.1.- | - | -
N-Succinyl-L-2,6-diaminoheptanedioate:2-ocoglytarate | 2-Oxoglutarate + N-Succinyl-L-2,6-diaminopimelate <-> L-Glutamate + N-Succinyl-L-2-amino-6-oxopimelate | cytosol | 2.6.1.17 | - | -
Acetyl-CoA:L-2,3,4,5-tetrahydrodipicolinate N2-acetyltransferase | H2O + Acetyl-CoA + tetrahydrodipicolinate <-> CoA + L-2-Acetamido-6-oxopimelate | cytosol | 2.3.1.89 | - | -
N6-Acetyl-LL-2,6-diaminoheptanedioate amidohydrolase | H2O + N-acetyl-LL-2,6-diaminopimelate -> Acetate + LL-2,6-Diaminopimelate | cytosol | 3.5.1.47 | - | -
N-Succinyl-LL-2,6-diaminoheptanedioate amidohydrolase | H2O + N-Succinyl-L-2,6-diaminopimelate <-> Succinate + LL-2,6-Diaminopimelate | cytosol | 3.5.1.18 | - | -
LL-2,6-Diaminoheptanedioate 2-epimerase | LL-2,6-Diaminopimelate <-> meso-2,6-Diaminopimelate | cytosol | 5.1.1.7 | - | -
meso-2,6-Diaminoheptanedioate carboxy-lyase | H+ + meso-2,6-Diaminopimelate -> CO2 + L-Lysine | cytosol | 4.1.1.20 | - | -
N6-(L-1,3-Dicarboxypropyl)-L-lysine:NAD+ oxidoreductase | NADH + 2-Oxoglutarate + L-Lysine + H+ -> H2O + NAD + Saccharopine | cytosol | 1.5.1.7 | - | -
UDP-N-acetylmuramoyl-L-alanyl-D-glutamate:meso-2,6- | ATP + meso-2,6-Diaminopimelate + UDP-N-acetylmuramoyl-L-alanyl-D-glutamate -> ADP + Phosphate + H+ + UDP-N-acetylmuramoyl-L-alanyl-D-gamma-glutamyl-meso-2-6-diaminopimelate | cytosol | 6.3.2.13 | - | -
UDP-N-acetylmuramoyl-L-alanyl-D-glutamyl-meso-2,6- | ATP + Ala-Ala + UDP-N-acetylmuramoyl-L-alanyl-D-gamma-glutamyl-meso-2-6-diaminopimelate -> ADP + Phosphate + H+ + UDP-N-acetylmuramoyl-L-alanyl-D-glutamyl-6-carboxy-L-lysyl-D-alanyl- D-alanine | cytosol | 6.3.2.10, 6.3.2.15 | - | -
LL-2,6-diaminoheptanedioate:2-oxoglutarate aminotransferase | 2-Oxoglutarate + LL-2,6-Diaminopimelate -> H2O + L-Glutamate + H+ + tetrahydrodipicolinate | cytosol | 2.6.1.83 | - | -
2,3,4,5-Tetrahydrodipicolinate:NAD+ oxidoreductase | NAD + tetrahydrodipicolinate <-> NADH + H+ + Dihydrodipicolinate | cytosol | 1.3.1.26 | - | -
2,3,4,5-Tetrahydrodipicolinate:NADP+ oxidoreductase | NADP + tetrahydrodipicolinate <-> NADPH + H+ + Dihydrodipicolinate | cytosol | 1.3.1.26 | - | -